A KEGG organism pathway
Organism: Stutzerimonas balearica (Prokaryotes > Bacteria > other Gammaproteobacteria > Stutzerimonas)
Derived from the reference map by orthology, which does not show that the pathway is active here.

Genes:
CL52_07135: transcription-repair coupling factor [K03723; EC 5.6.2.4]
CL52_10560: excinuclease ABC subunit A [K03701]
CL52_17555: excinuclease ABC subunit A [K03701]
CL52_13500: excinuclease ABC subunit B [K03702]
uvrC (CL52_08960): excinuclease ABC subunit C [K03703]
uvrD (CL52_00530): DNA-dependent helicase II [K03657; EC 5.6.2.4]
CL52_03065: RNA helicase [K03657; EC 5.6.2.4]
CL52_20100: DNA polymerase I [K02335; EC 2.7.7.7]
CL52_18880: DNA ligase [K01972; EC 6.5.1.2]

The pathway described above: Nucleotide excision repair - Stutzerimonas balearica
KEGG pathway pbm03420
Class: Genetic Information Processing > Replication and repair
